D-alanine biosynthesis in Pleomorphomonas diazotrophica

Class: Amino-acid biosynthesis. Proteins placed by automatic annotation (unreviewed entries).

Sub-pathway: D-alanine from L-alanine
Step 1 of 1: alanine racemase (EC 5.1.1.1). Genes: alr (CXZ10_20785, A0A2N3LRJ5)
  L-alanine = D-alanine [RHEA:20249]
